Organism: Duganella rivi. Proteins placed by automatic annotation (unreviewed entries).

Member: tRNA (guanine(46)-N(7))-methyltransferase (EC 2.1.1.33). Genes: trmB (GTP45_23680, A0A7X4GU88)
  guanosine(46) in tRNA + S-adenosyl-L-methionine = N(7)-methylguanosine(46) in tRNA + S-adenosyl-L-homocysteine [RHEA:42708]

Pathway: N(7)-methylguanine-tRNA biosynthesis (trna modification) in Duganella rivi.
